Organism: Bordetella genomosp. 5. Proteins placed by automatic annotation (unreviewed entries).

Sub-pathway: sn-glycerol 3-phosphate from glycerol
Step 1 of 1: glycerol kinase (EC 2.7.1.30). Genes: glpK (CAL25_03440, A0A261U219)
  glycerol + ATP = sn-glycerol 3-phosphate + ADP + H(+) [RHEA:21644]

Pathway: glycerol degradation via glycerol kinase pathway (polyol metabolism) in Bordetella genomosp. 5.
